Organism: Halococcus saccharolyticus DSM 5350. Proteins placed by automatic annotation (unreviewed entries).

Sub-pathway: (S)-tetrahydrodipicolinate from L-aspartate
Step 1 of 4: aspartate kinase (EC 2.7.2.4). Genes: C449_16123 (M0ME43)
  L-aspartate + ATP = 4-phospho-L-aspartate + ADP [RHEA:23776]
Step 3 of 4: 4-hydroxy-tetrahydrodipicolinate synthase (EC 4.3.3.7). Genes: dapA (C449_09889, M0MJQ8)
  L-aspartate 4-semialdehyde + pyruvate = (2S,4S)-4-hydroxy-2,3,4,5-tetrahydrodipicolinate + H2O + H(+) [RHEA:34171]
Step 4 of 4: 4-hydroxy-tetrahydrodipicolinate reductase (EC 1.17.1.8). Genes: dapB (C449_09894, M0MKJ7)
  (S)-2,3,4,5-tetrahydrodipicolinate + NADP(+) + H2O = (2S,4S)-4-hydroxy-2,3,4,5-tetrahydrodipicolinate + NADPH + H(+) [RHEA:35331]
  (S)-2,3,4,5-tetrahydrodipicolinate + NAD(+) + H2O = (2S,4S)-4-hydroxy-2,3,4,5-tetrahydrodipicolinate + NADH + H(+) [RHEA:35323]

Sub-pathway: DL-2,6-diaminopimelate from LL-2,6-diaminopimelate
Step 1 of 1: diaminopimelate epimerase (EC 5.1.1.7). Genes: dapF (C449_09909, M0MHZ6)
  (2S,6S)-2,6-diaminopimelate = meso-2,6-diaminopimelate [RHEA:15393]

Sub-pathway: L-lysine from DL-2,6-diaminopimelate
Step 1 of 1: diaminopimelate decarboxylase (EC 4.1.1.20). Genes: lysA (C449_09904, M0MGW3)
  meso-2,6-diaminopimelate + H(+) = L-lysine + CO2 [RHEA:15101]

Pathway: L-lysine biosynthesis via DAP pathway (amino-acid biosynthesis) in Halococcus saccharolyticus DSM 5350.
